# Polycomb repressive complex - Dichomitus squalens
KEGG pathway dsq03083
Organism: Dichomitus squalens (Eukaryotes > Fungi > Basidiomycetes > Agaricomycetes)
Genes are placed on KEGG's reference pathway by orthology. The organism may not use every step.
Class: Genetic Information Processing > Chromosome

[Genes]
* DICSQDRAFT_48315: histone acetyltransferase type B subunit 2 [K10752]
* DICSQDRAFT_95365: TPR-like protein [K09667; EC 2.4.1.255]
* DICSQDRAFT_57064: hypothetical protein [K09404]
* DICSQDRAFT_138257: ubiquitin-conjugating enzyme [K06689; EC 2.3.2.23]
* DICSQDRAFT_101483: cysteine proteinase [K11844; EC 3.4.19.12]
* DICSQDRAFT_50120: S-phase kinase-associated protein 1A-like protein [K03094]
* DICSQDRAFT_50011: cysteine proteinase [K11838; EC 3.4.19.12]
* DICSQDRAFT_136758: hypothetical protein [K03115]
* DICSQDRAFT_172319: hypothetical protein [K03115]
* DICSQDRAFT_156924: WD40 repeat-like protein [K11805]
* DICSQDRAFT_176739: hypothetical protein [K14827]
* DICSQDRAFT_101136: WD40 repeat-like protein [K14963]
* DICSQDRAFT_75501: WD40 repeat-containing protein [K14963]
* DICSQDRAFT_77383: histone deacetylase RPD3 [K06067; EC 3.5.1.98]
* DICSQDRAFT_130738: histone deacetylase [K06067; EC 3.5.1.98]
* DICSQDRAFT_73148: hypothetical protein [K06067; EC 3.5.1.98]
